A KEGG organism pathway
Organism: Streptococcus merionis (Prokaryotes > Bacteria > Bacilli > Streptococcus)
Genes are placed on KEGG's reference pathway by orthology. The organism may not use every step.

## Reactions
- L-Aspartate => 4-Phospho-L-aspartate. ATP + L-Aspartate <=> ADP + 4-Phospho-L-aspartate (R00480, EC 2.7.2.4). Catalysed by aspartate kinase: thrA_2 (SAMEA4412692_2004).
- 4-Phospho-L-aspartate => L-Aspartate 4-semialdehyde. L-Aspartate 4-semialdehyde + Orthophosphate + NADP+ <=> 4-Phospho-L-aspartate + NADPH + H+ (R02291, EC 1.2.1.11). Catalysed by aspartate-semialdehyde dehydrogenase: asd (SAMEA4412692_0991).
- L-Aspartate 4-semialdehyde => (2S,4S)-4-Hydroxy-2,3,4,5-tetrahydrodipicolinate. L-Aspartate 4-semialdehyde + Pyruvate <=> (2S,4S)-4-Hydroxy-2,3,4,5-tetrahydrodipicolinate + H2O (R10147, EC 4.3.3.7). Catalysed by 4-hydroxy-tetrahydrodipicolinate synthase: dapA (SAMEA4412692_0920).
- N-Acetyl-L-2-amino-6-oxopimelate => N6-Acetyl-LL-2,6-diaminoheptanedioate. N6-Acetyl-LL-2,6-diaminoheptanedioate + 2-Oxoglutarate <=> N-Acetyl-L-2-amino-6-oxopimelate + L-Glutamate (R04467, EC 2.6.1.-). Catalysed by aminotransferase: patA (SAMEA4412692_2005).
- N-Succinyl-LL-2,6-diaminoheptanedioate => LL-2,6-Diaminoheptanedioate. N-Succinyl-LL-2,6-diaminoheptanedioate + H2O <=> Succinate + LL-2,6-Diaminoheptanedioate (R02734, EC 3.5.1.18). Catalysed by succinyl-diaminopimelate desuccinylase: dapE (SAMEA4412692_1394).
- UDP-N-acetylmuramoyl-L-alanyl-gamma-D-glutamyl-meso-2,6-diaminopimelate => UDP-N-acetylmuramoyl-L-alanyl-D-glutamyl-6-carboxy-L-lysyl-D-alanyl-D-alanine. ATP + UDP-N-acetylmuramoyl-L-alanyl-gamma-D-glutamyl-meso-2,6-diaminopimelate + D-Alanyl-D-alanine <=> ADP + Orthophosphate + UDP-N-acetylmuramoyl-L-alanyl-D-glutamyl-6-carboxy-L-lysyl-D-alanyl-D-alanine (R04617, EC 6.3.2.10). Catalysed by UDP-N-acetylmuramoyl-tripeptide--D-alanyl-D-alanine ligase: murF (SAMEA4412692_0865).
- L-Homoserine <=> L-Aspartate 4-semialdehyde. L-Homoserine + NAD+ <=> L-Aspartate 4-semialdehyde + NADH + H+ (R01773, EC 1.1.1.3). Catalysed by homoserine dehydrogenase: thrA_1 (SAMEA4412692_0757).
- L-Homoserine <=> L-Aspartate 4-semialdehyde. L-Homoserine + NADP+ <=> L-Aspartate 4-semialdehyde + NADPH + H+ (R01775, EC 1.1.1.3). Catalysed by homoserine dehydrogenase: thrA_1.

This pathway is Lysine biosynthesis - Streptococcus merionis.
KEGG pathway smen00300
Class: Metabolism > Amino acid metabolism
